Organism: Azotobacter chroococcum NCIMB 8003. Proteins placed by automatic annotation (unreviewed entries).

Sub-pathway: precorrin-2 from uroporphyrinogen III
Step 1 of 1: uroporphyrinogen-III C-methyltransferase (EC 2.1.1.107); precorrin-2 dehydrogenase (EC 1.3.1.76); sirohydrochlorin ferrochelatase (EC 4.99.1.4). Genes: cobA (Achr_19570, A0A0C4WSY7)
  uroporphyrinogen III + 2 S-adenosyl-L-methionine = precorrin-2 + 2 S-adenosyl-L-homocysteine + H(+) [RHEA:32459]
  precorrin-2 + NAD(+) = sirohydrochlorin + NADH + 2 H(+) [RHEA:15613]
  siroheme + 2 H(+) = sirohydrochlorin + Fe(2+) [RHEA:24360]

Sub-pathway: cob(II)yrinate a,c-diamide from precorrin-2 (aerobic route)
Step 9 of 10: hydrogenobyrinic acid a,c-diamide synthase (glutamine-hydrolyzing) (EC 6.3.5.9). Genes: cobB (Achr_16190, A0A0C4WLI2)
  hydrogenobyrinate + 2 L-glutamine + 2 ATP + 2 H2O = hydrogenobyrinate a,c-diamide + 2 L-glutamate + 2 ADP + 2 phosphate + 2 H(+) [RHEA:12544]

Sub-pathway: adenosylcobalamin from cob(II)yrinate a,c-diamide
Step 2 of 7: corrinoid adenosyltransferase (EC 2.5.1.17). Genes: cobO (Achr_16180, A0A0C4WNH9), Achr_29280 (A0A0C4WUW2)
  2 cob(II)alamin + reduced [electron-transfer flavoprotein] + 2 ATP = 2 adenosylcob(III)alamin + 2 triphosphate + oxidized [electron-transfer flavoprotein] + 3 H(+) [RHEA:28671]
  2 cob(II)yrinate a,c diamide + reduced [electron-transfer flavoprotein] + 2 ATP = 2 adenosylcob(III)yrinate a,c-diamide + 2 triphosphate + oxidized [electron-transfer flavoprotein] + 3 H(+) [RHEA:11528]
Step 5 of 7: adenosylcobinamide-phosphate guanylyltransferase (EC 2.7.7.62); adenosylcobinamide kinase (EC 2.7.1.156). Genes: cobU (Achr_16240, A0A0C4WLI6)
  adenosylcob(III)inamide phosphate + GTP + H(+) = adenosylcob(III)inamide-GDP + diphosphate [RHEA:22712]
  adenosylcob(III)inamide + ATP = adenosylcob(III)inamide phosphate + ADP + H(+) [RHEA:15769]
  adenosylcob(III)inamide + GTP = adenosylcob(III)inamide phosphate + GDP + H(+) [RHEA:15765]
Step 7 of 7: adenosylcobinamide-GDP ribazoletransferase (EC 2.7.8.26). Genes: cobS (Achr_16270, A0A0C4WLD0)
  alpha-ribazole + adenosylcob(III)inamide-GDP = adenosylcob(III)alamin + GMP + H(+) [RHEA:16049]
  alpha-ribazole 5'-phosphate + adenosylcob(III)inamide-GDP = adenosylcob(III)alamin 5'-phosphate + GMP + H(+) [RHEA:23560]

Not placed at a step:
Member: threonine-phosphate decarboxylase (EC 4.1.1.81). Genes: cobC (Achr_16220, A0A0C4WLC5)
  O-phospho-L-threonine + H(+) = (R)-1-aminopropan-2-yl phosphate + CO2 [RHEA:11492]
Other members. Genes: cobD (Achr_16210, A0A0C4WHL7), cobM (Achr_f600, A0A0C4WLS0), cobI (Achr_f720, A0A0C4WLS9), cobQ (Achr_16230, A0A0C4WNI3), cobL (Achr_f760, A0A0C4WST1), cobH (Achr_f730, A0A0C4WT00), cobJ (Achr_f710, A0A0C4WXT8), cobK (Achr_f770, A0A0C4WXU0)

Pathway: adenosylcobalamin biosynthesis (cofactor biosynthesis) in Azotobacter chroococcum NCIMB 8003.
